A KEGG organism pathway
Organism: Lactiplantibacillus paraplantarum (Prokaryotes > Bacteria > Bacilli > Lactiplantibacillus)
Genes are placed on KEGG's reference pathway by orthology. The organism may not use every step.

Reactions:
- Xylitol <=> D-Xylulose. Xylitol + NAD+ <=> D-Xylulose + NADH + H+ (R01896, EC 1.1.1.14). Catalysed by L-iditol 2-dehydrogenase: ASU28_14215.
- D-Glucose 1-phosphate => UDP-glucose. UTP + D-Glucose 1-phosphate <=> Diphosphate + UDP-glucose (R00289, EC 2.7.7.9). Catalysed by UTP--glucose-1-phosphate uridylyltransferase: ASU28_04455.
- D-Ribitol 5-phosphate <=> D-Ribulose 5-phosphate. D-Ribitol 5-phosphate + NAD+ <=> D-Ribulose 5-phosphate + NADH + H+ (R01524, EC 1.1.1.137). Catalysed by ribulose-5-phosphate 2-dehydrogenase: ASU28_07560.
- D-Ribulose 5-phosphate <=> D-Xylulose 5-phosphate (R01529, EC 5.1.3.1). Catalysed by ribulose-phosphate 3-epimerase: ASU28_06715.
- D-Ribitol 5-phosphate <=> D-Ribulose 5-phosphate. D-Ribitol 5-phosphate + NADP+ <=> D-Ribulose 5-phosphate + NADPH + H+ (R01525, EC 1.1.1.137). Catalysed by ribulose-5-phosphate 2-dehydrogenase: ASU28_07560.
- L-Arabinose <=> L-Ribulose (R01761, EC 5.3.1.4). Catalysed by L-arabinose isomerase: ASU28_14255.
- L-Ribulose 5-phosphate <=> D-Xylulose 5-phosphate (R05850, EC 5.1.3.4). Catalysed by L-ribulose-5-phosphate 4-epimerase: araD (ASU28_14260).
- D-Ribitol 5-phosphate <=> CDP-ribitol. CTP + D-Ribitol 5-phosphate <=> Diphosphate + CDP-ribitol (R02921, EC 2.7.7.40). Catalysed by D-ribitol-5-phosphate cytidylyltransferase: ASU28_07555.

The pathway described above: Pentose and glucuronate interconversions - Lactiplantibacillus paraplantarum
KEGG pathway lpx00040
Class: Metabolism > Carbohydrate metabolism
